RNA biosynthesis > transcriptional regulation > transcription factor (FRS/FRF)
Aegilops tauschii, MapMan bin assignment (PLAZA 5.0)

Identifier: 15.5.44
Parent bin: RNA biosynthesis > transcriptional regulation

Genes assigned to this bin (172):
AET6Gv20962500, AET2Gv20703000, AET4Gv20428800, AET7Gv20564100, AET1Gv20640900, AET1Gv20146400, AET2Gv20624800, AET2Gv20530300, AET7Gv21138600, AET2Gv20107400, AET2Gv20291500, AET4Gv20424100, AET5Gv20133700, AET4Gv20719700, AET7Gv20328000, AET2Gv20401000, AET2Gv20387600, AET1Gv20923300, AET4Gv20559700, AET6Gv20689200, AET1Gv21029100, AET4Gv20705600, AET6Gv20914100, AET4Gv20339600, AET1Gv20748300,
AET7Gv21058700, AET2Gv20429400, AET2Gv20757800, AET2Gv20403300, AET4Gv20845400, AET6Gv20111000, AET6Gv20109700, AET7Gv20868900, AET1Gv20308000, AET2Gv20855700, AET3Gv20382800, AET2Gv20351700, AET5Gv20586100, AET3Gv20561800, AET3Gv21102300, AET3Gv21002700, AET7Gv20324500, AET5Gv20093600, AET3Gv20328300, AET7Gv21021200, AET3Gv20717100, AET4Gv20741600, AET7Gv21048200, AET4Gv20223400, AET5Gv21060200,
AET1Gv20621400, AET2Gv20763200, AET7Gv21266500, AET3Gv20958400, AET7Gv20341800, AET3Gv20155300, AET1Gv20731000, AET2Gv20188200, AET7Gv21036200, AET2Gv21022800, AET5Gv20095400, AET6Gv20815700, AET2Gv20535100, AET1Gv20795000, AET5Gv20486400, AET1Gv20022600, AET1Gv20061500, AET4Gv20558800, AET2Gv20084200, AET2Gv20829600, AET1Gv20767000, AET7Gv20964200, AET3Gv20874400, AET7Gv20087800, AET7Gv20549900,
AET7Gv20874300, AET4Gv20497500, AET4Gv20022300, AET2Gv20330900, AET7Gv20443300, AET1Gv20153900, AET7Gv20946200, AET2Gv20830100, AET5Gv20196400, AET0Gv20128400, AET4Gv20661800, AET2Gv20881000, AET7Gv21166800, AET1Gv20004400, AET4Gv20679100, AET7Gv20456400, AET4Gv20856200, AET1Gv20814200, AET2Gv20160500, AET4Gv20739800, AET2Gv20286300, AET2Gv21218600, AET7Gv20312900, AET1Gv20061600, AET2Gv21165200,
AET5Gv20142600, AET1Gv20794200, AET5Gv20254200, AET7Gv21336100, AET6Gv20612600, AET5Gv20185900, AET1Gv20794000, AET3Gv20330000, AET5Gv21177400, AET2Gv20545900, AET7Gv20089000, AET7Gv20103100, AET3Gv20583200, AET4Gv20500700, AET4Gv20707600, AET5Gv20987500, AET3Gv21100400, AET2Gv20070700, AET2Gv20779000, AET6Gv20275000, AET1Gv20761300, AET2Gv20925600, AET3Gv20906800, AET4Gv20845500, AET5Gv20780200,
AET3Gv20251000, AET2Gv20265400, AET2Gv20661100, AET6Gv20506000, AET7Gv20904000, AET3Gv21185500, AET4Gv20263200, AET6Gv20973900, AET5Gv20218500, AET1Gv20114900, AET7Gv20967500, AET7Gv20880700, AET2Gv20080900, AET3Gv21120300, AET5Gv21234700, AET4Gv20428000, AET5Gv20047800, AET5Gv20360700, AET4Gv20511900, AET4Gv20241900, AET4Gv20760500, AET2Gv20942000, AET1Gv20047400, AET7Gv20888300, AET6Gv20360800,
AET4Gv20630600, AET6Gv20574900, AET0Gv20159300, AET0Gv20140100, AET6Gv20969900, AET1Gv20769300, AET7Gv20947800, AET6Gv20159300, AET5Gv20071100, AET4Gv20781200, AET5Gv20950600, AET3Gv20919000, AET6Gv20628300, AET6Gv20342500, AET7Gv20005300, AET6Gv20426000, AET2Gv20850700, AET4Gv20705700, AET6Gv20140700, AET1Gv21016700, AET6Gv20545300, AET7Gv20891500
